Organism: Oryza sativa ssp. indica
Source: MapMan bin assignment (PLAZA 5.0)

Genes assigned to this bin (2):
- OsR498G0203040500.01
- OsR498G1222079400.01

MapMan bin: Amino acid metabolism > degradation > cysteine > mercaptopyruvate sulfurtransferase
Identifier: 4.2.6.1
Parent bin: Amino acid metabolism > degradation > cysteine
